Cobalamine/B12 biosynthesis in Snodgrassella alvi wkB2

Genome GCF_000600005.1 (Betaproteobacteria); 1 of 24 orthologous groups present.

- CysG, Uroporphyrinogen-III C-methyltransferase (COG0007; EC 2.1.1.107): SALWKB2_RS11150 (WP_025331756.1, 470 aa)
Not found in this genome: CobF (COG2243), CobJ (COG1010), CobM (COG2875), CobK (COG2099), CobL (COG2241), CobL (COG2242), CobH (COG2082), CobB (COG1797), CobN (COG1429), CobT2 (COG4547), BtuR (COG2109), PduO (COG2096), CobQ (COG1492), CbiB (COG1270), CobY (COG2266), CobU (COG2087), CobS (COG0368), CbiK (COG4822), SirB (COG2138), CbiG (COG2073), CbiD (COG1903), CobT (COG2038), CbiZ (COG1865)
